# RNA processing > RNA modification > mRNA methylation > N6-methylated AMP degradation > N6-methylated-AMP deaminase (MAPDA/ADAL)

Organism: Glycine max
Source: MapMan bin assignment (MapMan store resource 533)

Genes assigned to this bin (4):
glyma.17g015300, LOC100803676, LOC100812607, LOC100791357

Identifier: 16.2.5.4.1
Parent bin: RNA processing > RNA modification > mRNA methylation > N6-methylated AMP degradation
